Prephenate biosynthesis in Protomyces lactucae-debilis

Class: Metabolic intermediate biosynthesis. Proteins placed by automatic annotation (unreviewed entries).

Sub-pathway: prephenate from chorismate
Step 1 of 1: chorismate mutase (EC 5.4.99.5). Genes: BCR37DRAFT_402071 (A0A1Y2FNP2)
  chorismate = prephenate [RHEA:13897]
